# Degradation of flavonoids - Altererythrobacter sp. B11
KEGG pathway alb00946
Organism: Altererythrobacter sp. B11 (Prokaryotes > Bacteria > Alphaproteobacteria > Altererythrobacter)
Genes are placed on KEGG's reference pathway by orthology. The organism may not use every step.
Class: Metabolism > Biosynthesis of other secondary metabolites

Flavonoids are polyphenolic compounds with the C6-C3-C6 skeleton structure. Natural flavonoids, including their O-glycoside and C-glycoside forms, are synthesized as plant secondary metabolites and thus ubiquitously found in foods of plant origin. Because of the potential health benefits of dietary flavonoids, there has been much interest in characterizing the involvement of gut microbiome and identifying key metabolites and their interactions. For example, equol metabolized from soy products is known to have estrogenic activity.

Reactions
* Daidzin => Daidzein. Daidzin + H2O <=> Daidzein + beta-D-Glucose (R13051, EC 3.2.1.21). Catalysed by beta-glucosidase: AEB_P3410, AEB_P1580; beta-glucosidase: AEB_P2469.
* Genistin => Genistein. Genistin + H2O <=> Genistein + beta-D-Glucose (R13052, EC 3.2.1.21). Catalysed by beta-glucosidase: AEB_P3410, AEB_P1580; beta-glucosidase: AEB_P2469.
* Isoquercitrin => Quercetin. Isoquercitrin + H2O <=> Quercetin + beta-D-Glucose (R13065, EC 3.2.1.21). Catalysed by beta-glucosidase: AEB_P3410, AEB_P1580; beta-glucosidase: AEB_P2469.
* Naringenin 7-O-beta-D-glucoside => Naringenin. Naringenin 7-O-beta-D-glucoside + H2O <=> Naringenin + beta-D-Glucose (R13081, EC 3.2.1.21). Catalysed by beta-glucosidase: AEB_P3410, AEB_P1580; beta-glucosidase: AEB_P2469.
